3-phenylpropanoate degradation in Paraburkholderia caballeronis

Class: Aromatic compound metabolism. Proteins placed by automatic annotation (unreviewed entries).

Member: 3-carboxyethylcatechol 2,3-dioxygenase (EC 1.13.11.16). Genes: mhpB (SAMN05192542_1234, A0A1H7V7P4)
  3-(2,3-dihydroxyphenyl)propanoate + O2 = (2Z,4E)-2-hydroxy-6-oxonona-2,4-dienedioate + H(+) [RHEA:23840]
  (2E)-3-(2,3-dihydroxyphenyl)prop-2-enoate + O2 = (2Z,4E,7E)-2-hydroxy-6-oxonona-2,4,7-trienedioate + H(+) [RHEA:25054]
Member: 3-(3-hydroxy-phenyl)propanoic acid hydroxylase (EC 1.14.13.127). Genes: mhpA (SAMN05192542_1235, A0A1H7V6V8)
  3-(3-hydroxyphenyl)propanoate + NADH + O2 + H(+) = 3-(2,3-dihydroxyphenyl)propanoate + NAD(+) + H2O [RHEA:24785]
  (2E)-3-(3-hydroxyphenyl)prop-2-enoate + NADH + O2 + H(+) = (2E)-3-(2,3-dihydroxyphenyl)prop-2-enoate + NAD(+) + H2O [RHEA:27846]
Member: 2-hydroxy-6-oxonona-2,4-dienedioate hydrolase (EC 3.7.1.14). Genes: mhpC (SAMN05192542_1253, A0A1H7VHV6)
  (2Z,4E)-2-hydroxy-6-oxonona-2,4-dienedioate + H2O = (2Z)-2-hydroxypenta-2,4-dienoate + succinate + H(+) [RHEA:34187]
  (2Z,4E,7E)-2-hydroxy-6-oxonona-2,4,7-trienedioate + H2O = (2Z)-2-hydroxypenta-2,4-dienoate + fumarate + H(+) [RHEA:34191]
